cutaneous Paget's disease
Mus musculus, Rat Genome Database disease ontology annotations

A skin carcinoma that is characterized by infiltration of the skin by neoplastic large cells with abundant pale cytoplasm and large nuclei with prominent nucleoli.

Identifier: DOID:3450
Synonyms: cutaneous Paget disease; Extra Mammary Paget's Disease; extramammary Paget's disease; extra mammary Paget disease; extramammary Paget disease; extra-mammary Pagets disease
Parent terms: is a adenocarcinoma; is a skin carcinoma; is a Ductal, Lobular, and Medullary Neoplasms
Evidence codes: ISO sequence orthology

Genes annotated directly (1):
- Pik3ca (phosphatidylinositol-4,5-bisphosphate 3-kinase catalytic subunit alpha): severity, ISO PMID:22522847
